(R)-pantothenate biosynthesis in Thermoflavimicrobium dichotomicum

Class: Cofactor biosynthesis. Proteins placed by automatic annotation (unreviewed entries).

Sub-pathway: (R)-pantoate from 3-methyl-2-oxobutanoate
Step 1 of 2: 3-methyl-2-oxobutanoate hydroxymethyltransferase (EC 2.1.2.11). Genes: panB (SAMN05421852_11385, A0A1I3SND7)
  (6R)-5,10-methylene-5,6,7,8-tetrahydrofolate + 3-methyl-2-oxobutanoate + H2O = 2-dehydropantoate + (6S)-5,6,7,8-tetrahydrofolate [RHEA:11824]
Step 2 of 2: 2-dehydropantoate 2-reductase (EC 1.1.1.169). Genes: SAMN05421852_101335 (A0A1I3K5M4), SAMN05421852_10420 (A0A1I3N7J9)
  (R)-pantoate + NADP(+) = 2-dehydropantoate + NADPH + H(+) [RHEA:16233]

Sub-pathway: beta-alanine from L-aspartate
Step 1 of 1: aspartate 1-decarboxylase (EC 4.1.1.11). Genes: panD (SAMN05421852_11387, A0A1I3SLQ2)
  L-aspartate + H(+) = beta-alanine + CO2 [RHEA:19497]

Sub-pathway: (R)-pantothenate from (R)-pantoate and beta-alanine
Step 1 of 1: pantoate--beta-alanine ligase (AMP-forming) (EC 6.3.2.1). Genes: panC (SAMN05421852_11386, A0A1I3SKW9)
  (R)-pantoate + beta-alanine + ATP = (R)-pantothenate + AMP + diphosphate + H(+) [RHEA:10912]
